glucosinolate biosynthesis from hexahomomethionine

Organism: Zea mays NC358
Source: MaizeGDB_E2P2_NC358 E2P2 pathway table (computationally predicted pathway/genome database)

Reaction steps:
1. L-hexahomomethionine + 2 dioxygen + 2 reduced [NADPH-hemoprotein reductase] => 3 H2O + CO2 + 2 oxidized [NADPH-hemoprotein reductase] + (E)-9-(methylthio)nonanaldoxime (EC 1.14.14; RXNQT-4313)
   no enzyme is linked to this step in the database
2. (E)-9-(methylthio)nonanaldoxime + dioxygen + a reduced [NADPH-hemoprotein reductase] => 1-aci-nitro-9-(methylsulfanyl)nonane + an oxidized [NADPH-hemoprotein reductase] + H2O (RXN-11419)
   no enzyme is linked to this step in the database
3. 1-aci-nitro-9-(methylsulfanyl)nonane + glutathione => (E)-1-(glutathion-S-yl)-N-hydroxy-ω-(methylsulfanyl)nonan-1-imine + H2O (RXN-11427; spontaneous)
4. (E)-1-(glutathion-S-yl)-N-hydroxy-ω-(methylsulfanyl)nonan-1-imine + H2O => (E)-1-(L-cysteinylglycin-S-yl)-N-hydroxy-ω-(methylsulfanyl)nonan-1-imine + L-glutamate (EC 3.4.19.16; RXN-11435)
   enzyme: glucosinolate gamma-glutamyl hydrolase, encoded by Zm00037ab053650, Zm00037ab099630, Zm00037ab208820, Zm00037ab219450
5. (E)-1-(L-cysteinylglycin-S-yl)-N-hydroxy-ω-(methylsulfanyl)nonan-1-imine + H2O => 9-(methylthio)nonyl-thiohydroximate + L-seryl-glycine (EC 4.4.1; RXN-11443)
   no enzyme is linked to this step in the database
6. UDP-α-D-glucose + 9-(methylthio)nonyl-thiohydroximate => H+ + 8-(methylthio)octyldesulfoglucosinolate + UDP (EC 2.4.1.195; RXNQT-4328)
   no enzyme is linked to this step in the database
7. 8-(methylthio)octyldesulfoglucosinolate + 3'-phosphoadenylyl-sulfate => adenosine 3',5'-bisphosphate + H+ + 8-(methylthio)octyl-glucosinolate (EC 2.8.2; RXNQT-4333)
   enzyme: enzyme, encoded by Zm00037ab053450
8. 8-(methylthio)octyl-glucosinolate + dioxygen + NADPH + H+ => 8-(methylsulfinyl)octyl-glucosinolate + H2O + NADP+ (EC 1.14.13.237; RXNQT-4338)
   enzyme: aliphatic glucosinolate S-oxygenase, encoded by Zm00037ab000430, Zm00037ab023090, Zm00037ab302940, Zm00037ab302960

Genes (9): Zm00037ab053650, Zm00037ab099630, Zm00037ab208820, Zm00037ab219450, Zm00037ab053450, Zm00037ab000430, Zm00037ab023090, Zm00037ab302940, Zm00037ab302960

Identifier: PWYQT-4475
Pathway class: Glucosinolate Biosynthesis
Linked pathways: 10-(methylsulfanyl)-2-oxodecanoate -> aliphatic glucosinolate biosynthesis, side chain elongation cycle
Evidence in the reference record: experimental
References: PMID 19483696, 20303821, 18799661

Summary (from the reference record of this pathway):
Glucosinolates are nitrogen and sulfur containing secondary metabolites found mainly in the order Capparales, which includes crop plants such as oilseed rape, and the model plant Arabidopsis of the Brassicaceae family. Glucosinolates play an important role in plant defense. They also give the typical sharp taste and odor to many members of the Brassicaceae family such as mustard. Glucosinolates are derived from amino acids including methionine, phenylalanine and tyrosine, or tryptophan and are grouped into aliphatic, aromatic, and indolic glucosinolates, respectively. Most of our knowledge on glucosinolate metabolism came from studies in Arabidopsis. Arabidopsis accumulates over 30 different glucosinolates, of which the majority are aliphatic glucosinolates derived from chain elongated methionine (range from homomethionine to hexahomomethionine) (compare aliphatic glucosinolate biosynthesis, side chain elongation cycle). The profile of these glucosinolates varies a lot among Arabidopsis ecotypes, a result of allelic variation of the genes involved in glucosinolate biosynthesis. The conversion of aldoxime to thiohydroximate in glucosinolate biosynthesis involves the incorporation of reduced sulfur. Cysteine was previously suggested to be the sulfur-donor. Recent evidence indicates, however, glutathione is more likely to be the sulfur-donating molecule [PMID 19483696].
